# Photosynthesis > photophosphorylation > photosystem II > repair and reassembly cycle > photoprotective factor (MPH1)

Organism: Ananas comosus
Source: MapMan bin assignment (PLAZA 5.0)

Genes assigned to this bin (1):
- LOC109723463 (uncharacterized LOC109723463)

Identifier: 1.1.1.4.5
Parent bin: Photosynthesis > photophosphorylation > photosystem II > repair and reassembly cycle
